EMBL GEMs Thermodesulfatator indicus DSM 15286: Transport, extracellular
Organism: Thermodesulfatator indicus DSM 15286
29 reactions and 12 genes.
The model file names no subsystems; reactions are grouped by the subsystem or pathway that their identifiers have in BiGG, VMH, KEGG or MetaCyc, so a group may be only a fragment of its pathway.

1. 4 aminobutyrate reversible transport in via proton symport
   4-Aminobutanoate [extracellular space] + H+ [extracellular space] <=> 4-Aminobutanoate [cytosol] + H+ [cytosol]

2. Acetaldehyde reversible transport
   Acetaldehyde [extracellular space] <=> Acetaldehyde [cytosol]
   Genes: none (spontaneous)

3. D arabinose reversible transport
   D Arabinose [extracellular space] <=> D Arabinose [cytosol]

4. L arganine reversible transport via proton symport
   L-Arginine [extracellular space] + H+ [extracellular space] => L-Arginine [cytosol] + H+ [cytosol]
   Genes: WP_013907550.1

5. Butyrate transport via proton symport, reversible
   Butyrate (n-C4:0) [extracellular space] + H+ [extracellular space] <=> Butyrate (n-C4:0) [cytosol] + H+ [cytosol]

6. Benzoate transport (diffusion)
   Benzoate [extracellular space] <=> Benzoate [cytosol]
   Genes: none (spontaneous)

7. CO2 transporter via diffusion
   CO2 [extracellular space] <=> CO2 [cytosol]
   Genes: none (spontaneous)

8. Deoxyribose transport via ABC system
   ATP [cytosol] + H2O [cytosol] + Deoxyribose [extracellular space] => ADP [cytosol] + H+ [cytosol] + Phosphate [cytosol] + Deoxyribose [cytosol]

9. Glutathione transport
   Reduced glutathione [extracellular space] => Reduced glutathione [cytosol]

10. Guanine reversible transport via proton symport
   Guanine [extracellular space] + H+ [extracellular space] => Guanine [cytosol] + H+ [cytosol]
   Genes: WP_013908485.1

11. H2O transport via diffusion
   H2O [extracellular space] <=> H2O [cytosol]
   Genes: none (spontaneous)

12. H2St
   Hydrogen sulfide [extracellular space] <=> Hydrogen sulfide [cytosol]
   Genes: none (spontaneous)

13. Hypoxanthine reversible transport via proton symport
   H+ [extracellular space] + Hypoxanthine [extracellular space] => H+ [cytosol] + Hypoxanthine [cytosol]
   Genes: WP_013908485.1

14. Potassium reversible transport  via proton symport
   H+ [extracellular space] + Potassium [extracellular space] => H+ [cytosol] + Potassium [cytosol]
   Genes: WP_013907548.1 or WP_013907589.1 or WP_013908574.1 or (WP_013907548.1 and WP_013907549.1)

15. Methanol diffusion
   Methanol [extracellular space] <=> Methanol [cytosol]

16. L methionine reversible transport via proton symport
   H+ [extracellular space] + L-Methionine [extracellular space] <=> H+ [cytosol] + L-Methionine [cytosol]

17. Sodium proton antiporter  HNA is 11
   Sodium [cytosol] + H+ [extracellular space] => H+ [cytosol] + Sodium [extracellular space]
   Genes: WP_013907745.1

18. Ammonia reversible transport
   Ammonium [extracellular space] <=> Ammonium [cytosol]
   Genes: WP_013906834.1 or WP_013908100.1 (can also be spontaneous)

19. NO transport (diffusion)
   Nitric oxide [extracellular space] <=> Nitric oxide [cytosol]

20. O2 transport  diffusion
   O2 [extracellular space] <=> O2 [cytosol]
   Genes: none (spontaneous)

21. Phosphate reversible transport via symport
   H+ [extracellular space] + Phosphate [extracellular space] <=> H+ [cytosol] + Phosphate [cytosol]
   Genes: WP_083817636.1

22. Pantothenate reversible transport via proton symport
   H+ [extracellular space] + (R)-Pantothenate [extracellular space] <=> H+ [cytosol] + (R)-Pantothenate [cytosol]
   Genes: WP_013907655.1

23. Putrescine transport in via proton symport, reversible
   H+ [extracellular space] + Putrescine [extracellular space] => H+ [cytosol] + Putrescine [cytosol]

24. SO4t4 2
   2 Sodium [extracellular space] + Sulfate [extracellular space] => 2 Sodium [cytosol] + Sulfate [cytosol]
   Genes: WP_052299022.1

25. Spermidine transport out via proton antiport
   Spermidine [cytosol] + H+ [extracellular space] => H+ [cytosol] + Spermidine [extracellular space]

26. Succinate transport via proton symport
   H+ [extracellular space] + Succinate [extracellular space] <=> H+ [cytosol] + Succinate [cytosol]

27. Thiamine transport in via proton symport
   H+ [extracellular space] + Thiamin [extracellular space] => H+ [cytosol] + Thiamin [cytosol]

28. Urea transport via facilitate diffusion
   Urea [extracellular space] <=> Urea [cytosol]

29. Xanthine reversible transport
   Xanthine [extracellular space] <=> Xanthine [cytosol]

Genes: WP_013907550.1, WP_013908485.1, WP_013907548.1, WP_013907589.1, WP_013908574.1, WP_013907549.1, WP_013907745.1, WP_013906834.1, WP_013908100.1, WP_083817636.1, WP_013907655.1, WP_052299022.1